# Lysine degradation - Staphylococcus pasteuri
KEGG pathway spas00310
Organism: Staphylococcus pasteuri (Prokaryotes > Bacteria > Bacilli > Staphylococcus)
Projected from a reference pathway through KEGG orthologs, so not all of it need apply to this organism.
Class: Metabolism > Amino acid metabolism

## Reactions
Acetoacetyl-CoA => Acetyl-CoA. 2 Acetyl-CoA <=> CoA + Acetoacetyl-CoA (R00238, EC 2.3.1.9). Catalysed by acetyl-CoA C-acetyltransferase: STP1_1451.
[Dihydrolipoyllysine-residue succinyltransferase] S-glutaryldihydrolipoyllysine => Glutaryl-CoA. Glutaryl-CoA + Enzyme N6-(dihydrolipoyl)lysine <=> CoA + [Dihydrolipoyllysine-residue succinyltransferase] S-glutaryldihydrolipoyllysine (R02571, EC 2.3.1.61). Catalysed by 2-oxoglutarate dehydrogenase E2 component (dihydrolipoamide succinyltransferase): STP1_0008.
Enzyme N6-(dihydrolipoyl)lysine => Enzyme N6-(lipoyl)lysine. Enzyme N6-(dihydrolipoyl)lysine + NAD+ <=> Enzyme N6-(lipoyl)lysine + NADH + H+ (R07618, EC 1.8.1.4). Catalysed by dihydrolipoyl dehydrogenase: STP1_0094, STP1_0978, STP1_2154.
D-Lysine <=> 6-Amino-2-oxohexanoate. D-Lysine + 2-Oxo acid <=> 6-Amino-2-oxohexanoate + D-Amino acid (R02851, EC 2.6.1.21). Catalysed by D-alanine transaminase: STP1_0313.
4-Trimethylammoniobutanal => 4-Trimethylammoniobutanoate. 4-Trimethylammoniobutanal + NAD+ + H2O <=> 4-Trimethylammoniobutanoate + NADH + H+ (R03283, EC 1.2.1.3). Catalysed by aldehyde dehydrogenase (NAD+): STP1_0556, STP1_1015.
